Molybdopterin biosynthesis in Nocardia farcinica IFM 10152

Class: Cofactor biosynthesis. Proteins placed by automatic annotation (unreviewed entries).

Member: molybdopterin molybdotransferase (EC 2.10.1.1). Genes: moeA2 (NFA_49520, Q5YPT7), NFA_45430 (Q5YQZ7), moeA (NFA_43170, Q5YRM5)
  adenylyl-molybdopterin + molybdate = Mo-molybdopterin + AMP + H(+) [RHEA:35047]
Member: GTP 3',8-cyclase (EC 4.1.99.22). Genes: moaA (NFA_43160, Q5YRM6)
  GTP + AH2 + S-adenosyl-L-methionine = (8S)-3',8-cyclo-7,8-dihydroguanosine 5'-triphosphate + 5'-deoxyadenosine + L-methionine + A + H(+) [RHEA:49576]
Member: cyclic pyranopterin monophosphate synthase (EC 4.6.1.17). Genes: moaC (NFA_43180, Q5YRM4)
  (8S)-3',8-cyclo-7,8-dihydroguanosine 5'-triphosphate = cyclic pyranopterin phosphate + diphosphate [RHEA:49580]
